# Vancomycin resistance - Janibacter limosus
KEGG pathway jli01502
Organism: Janibacter limosus (Prokaryotes > Bacteria > Actinomycetota > Janibacter)
Projected from a reference pathway through KEGG orthologs, so not all of it need apply to this organism.
Only part of this genome's gene assignments is listed here.
Class: Human Diseases > Drug resistance: antimicrobial

Genes:
* EXU32_08845: phospho-N-acetylmuramoyl-pentapeptide-transferase [K01000; EC 2.7.8.13]
* EXU32_02330: alanine racemase [K01775; EC 5.1.1.1]
* EXU32_09990: D-alanine--D-alanine ligase [K01921; EC 6.3.2.4]
* murF (EXU32_08850): UDP-N-acetylmuramoyl-tripeptide--D-alanyl-D-alanine ligase [K01929; EC 6.3.2.10]
* murG (EXU32_08830): undecaprenyldiphospho-muramoylpentapeptide beta-N-acetylglucosaminyltransferase [K02563; EC 2.4.1.227]
* EXU32_14065: UDP-N-acetylglucosamine--LPS N-acetylglucosamine transferase [K02563; EC 2.4.1.227]
